Pathway: Nucleotide excision repair - Cephus cinctus (wheat stem sawfly)
KEGG pathway ccin03420
Organism: Cephus cinctus (wheat stem sawfly) (Eukaryotes > Animals > Insects > Hymenoptera)
The steps and any description are KEGG's general ones. This genome's genes are matched to them by orthology.
Class: Genetic Information Processing > Replication and repair

Nucleotide excision repair (NER) is a mechanism to recognize and repair bulky DNA damage caused by compounds, environmental carcinogens, and exposure to UV-light. In humans hereditary defects in the NER pathway are linked to at least three diseases: xeroderma pigmentosum (XP), Cockayne syndrome (CS), and trichothiodystrophy (TTD). The repair of damaged DNA involves at least 30 polypeptides within two different sub-pathways of NER known as transcription-coupled repair (TCR-NER) and global genome repair (GGR-NER). TCR refers to the expedited repair of lesions located in the actively transcribed strand of genes by RNA polymerase II (RNAP II). In GGR-NER the first step of damage recognition involves XPC-hHR23B complex together with XPE complex (in prokaryotes, uvrAB complex). The following steps of GGR-NER and TCR-NER are similar.

Genes
- Roc1a (107266769): RING-box protein 1A [K03868; EC 2.3.2.32]
- Cul4 (107264062): cullin-4A isoform X1 [K10609]
- pic (107265756): DNA damage-binding protein 1 [K10610]
- Xpc (107269703): DNA repair protein complementing XP-C cells homolog [K10838]
- Rad23 (107271328): UV excision repair protein RAD23 homolog A [K10839]
- 107268719: DNA excision repair protein ERCC-6 [K10841]
- RpII215 (107265225): DNA-directed RNA polymerase II subunit RPB1 [K03006; EC 2.7.7.6]
- RpII140 (107268708): DNA-directed RNA polymerase II subunit RPB2 [K03010; EC 2.7.7.6]
- RpII33 (107273525): DNA-directed RNA polymerase II subunit RPB3 isoform X1 [K03011]
- Rpb5 (107265651): DNA-directed RNA polymerases I, II, and III subunit RPABC1 [K03013]
- RpII18 (107273508): DNA-directed RNA polymerases I, II, and III subunit RPABC2 [K03014]
- 107268528: DNA-directed RNA polymerase II subunit RPB7 isoform X4 [K03015]
- Rpb8 (107262801): DNA-directed RNA polymerases I, II, and III subunit RPABC3 isoform X1 [K03016]
- RpII15 (107271338): DNA-directed RNA polymerase II subunit RPB9 [K03017]
- Rpb10 (107263394): DNA-directed RNA polymerases I, II, and III subunit RPABC5 [K03007]
- Rpb12 (107270805): DNA-directed RNA polymerases I, II, and III subunit RPABC4 [K03009]
- Rpb11 (107271550): DNA-directed RNA polymerase II subunit RPB11 [K03008]
- Polr2M (107273112): DNA-directed RNA polymerase II subunit GRINL1A [K21987]
- Cdk7 (107268272): cyclin-dependent kinase 7 [K02202; EC 2.7.11.22, 2.7.11.23]
- Mat1 (107269015): CDK-activating kinase assembly factor MAT1 [K10842]
- CycH (107268414): cyclin-H isoform X2 [K06634]
- hay (107272566): general transcription and DNA repair factor IIH helicase subunit XPB [K10843; EC 5.6.2.4]
- Xpd (107269840): general transcription and DNA repair factor IIH helicase subunit XPD [K10844; EC 5.6.2.3]
- Tfb1 (107266964): general transcription factor IIH subunit 1 isoform X1 [K03141]
- Ssl1 (107267952): general transcription factor IIH subunit 2 [K03142]
- Tfb4 (107267533): general transcription factor IIH subunit 3 [K03143]
- mrn (107267498): general transcription factor IIH subunit 4 [K03144]
- mus201 (107266542): DNA repair protein complementing XP-G cells homolog isoform X1 [K10846]
- Xpac (107270507): DNA repair protein complementing XP-A cells homolog isoform X1 [K10847]
- RpA-70 (107273306): replication protein A 70 kDa DNA-binding subunit [K07466]
- 107267340: replication factor A protein 2-like [K10739]
- 107267341: replication factor A protein 2-like [K10739]
- 107273224: replication protein A 32 kDa subunit-like [K10739]
- 107274287: replication protein A 14 kDa subunit [K10740]
- mei-9 (107269059): DNA repair endonuclease XPF isoform X3 [K10848; EC 3.1.-.-]
- Ercc1 (107272060): DNA excision repair protein ERCC-1 isoform X1 [K10849]
- DNApol-delta (107265885): DNA polymerase delta catalytic subunit isoform X1 [K02327; EC 2.7.7.7]
- 107266272: DNA polymerase delta small subunit [K02328]
- 107267075: DNA polymerase delta small subunit isoform X1 [K02328]
- 107263524: DNA polymerase delta subunit 3 [K03504]
- DNApol-epsilon255 (107263604): DNA polymerase epsilon catalytic subunit A [K02324; EC 2.7.7.7]
- DNApol-epsilon58 (107274898): DNA polymerase epsilon subunit 2 isoform X1 [K02325; EC 2.7.7.7]
- PolE4 (107270679): DNA polymerase epsilon subunit 4 [K03506; EC 2.7.7.7]
- PCNA (107272841): proliferating cell nuclear antigen [K04802]
- Gnf1 (107272992): replication factor C subunit 1 isoform X1 [K10754]
- RfC4 (107267797): replication factor C subunit 2 [K10755]
- 107268487: replication factor C subunit 4 [K10755]
- RfC3 (107272604): replication factor C subunit 5 [K10756]
- RfC38 (107265285): replication factor C subunit 3 [K10756]
- DNAlig1 (107271588): DNA ligase 1 isoform X1 [K10747; EC 6.5.1.1, 6.5.1.6, 6.5.1.7]
